# Cell division > DNA replication > organelle machinery > RNA primer removal

Organism: Physcomitrium patens
Source: MapMan bin assignment (MapMan store resource 542)

Cell division > DNA replication > organelle machinery > RNA primer removal > plastidial RNA exonuclease (1):
- pp3c1_23520v3.1

Cell division > DNA replication > organelle machinery > RNA primer removal > mitochondrial RNA exonuclease (1):
- pp3c16_17520v3.1

Identifier: 13.1.6.6
Parent bin: Cell division > DNA replication > organelle machinery
Child terms with annotated genes: Cell division > DNA replication > organelle machinery > RNA primer removal > plastidial RNA exonuclease (1); Cell division > DNA replication > organelle machinery > RNA primer removal > mitochondrial RNA exonuclease (1)
